Terpenoid backbone biosynthesis in Methanosarcina horonobensis HB-1 = JCM 15518
Subsystem of KBase model GCF_000970285.1, a genome-scale metabolic model of Methanosarcina horonobensis HB-1 = JCM 15518. It holds 10 reactions and 5 genes.
The model file names no subsystems; reactions are grouped by the subsystem or pathway that their identifiers have in BiGG, VMH, KEGG or MetaCyc, so a group may be only a fragment of its pathway.

1. (R)-Mevalonate:NADP+ oxidoreductase (CoA acylating), EC 1.1.1.34
   2 NADPH + 2 H+ + HMG-CoA -> 2 NADP + CoA + Mevalonic acid  (cytosol)

2. ATP:(R)-mevalonate 5-phosphotransferase, EC 2.7.1.36
   ATP + Mevalonic acid <-> ADP + H+ + 5-phosphomevalonate  (cytosol)
   Genes: MSHOH_RS19350

3. ATP:(R)-5-phosphomevalonate phosphotransferase, EC 2.7.4.2
   ATP + H+ + 5-phosphomevalonate -> ADP + 5-diphosphomevalonate  (cytosol)

4. ATP:(R)-5-diphosphomevalonate carboxy-lyase (adding ATP; isopentenyl-diphosphate-forming), EC 4.1.1.33
   ATP + 5-diphosphomevalonate -> ADP + Phosphate + CO2 + Isopentenyldiphosphate  (cytosol)

5. trans,trans-Farnesyl-diphosphate:isopentenyl-diphosphate farnesyltranstransferase, EC 2.5.1.29
   Isopentenyldiphosphate + Farnesyldiphosphate -> PPi + H+ + Geranylgeranyl diphosphate  (cytosol)
   Genes: MSHOH_RS19330

6. Isopentenyl-diphosphate delta3-delta2-isomerase, EC 5.3.3.2
   Isopentenyldiphosphate <-> DMAPP  (cytosol)
   Genes: fni [MSHOH_RS19340]

7. Dimethylallyl-diphosphate:isopentenyl-diphosphate, EC 2.5.1.1
   Isopentenyldiphosphate + DMAPP -> PPi + H+ + Geranyldiphosphate  (cytosol)
   Genes: MSHOH_RS19330

8. Geranyl-diphosphate:isopentenyl-diphosphate geranyltrans-transferase, EC 2.5.1.10
   Isopentenyldiphosphate + Geranyldiphosphate -> PPi + H+ + Farnesyldiphosphate  (cytosol)
   Genes: MSHOH_RS19330

9. Undecaprenyl diphosphate synthase, EC 2.5.1.31
   8 Isopentenyldiphosphate + Farnesyldiphosphate <-> 8 PPi + 8 H+ + Bactoprenyl diphosphate  (cytosol)
   Genes: MSHOH_RS01435 and MSHOH_RS09240

10. (2E,6E)-farnesyl-diphosphate:isopentenyl-diphosphate farnesyltranstransferase (adding 3 isopentenyl units), EC 2.5.1.83
   3 Isopentenyldiphosphate + Farnesyldiphosphate -> 3 PPi + 3 H+ + all-trans-Hexaprenyl diphosphate  (cytosol)

Genes: MSHOH_RS19330, fni, MSHOH_RS19350, MSHOH_RS01435, MSHOH_RS09240